One subsystem of AGORA2 Candidatus Saccharimonas aalborgensis, a genome-scale metabolic model of Candidatus Saccharimonas aalborgensis, version 2.01: 8 reactions and 2 genes.

1. 5-methyltetrahydrofolate:ferredoxin oxidoreductase
   5-Methyltetrahydrofolate + Oxidized ferredoxin <-> Reduced ferredoxin + H+ + 5,10-Methylenetetrahydrofolate  (cytosol)

2. methylenetetrahydrofolate reductase NADPH2, EC 1.5.1.20
   5-Methyltetrahydrofolate + NADP+ <-> 2 H+ + 5,10-Methylenetetrahydrofolate + NADPH  (cytosol)

3. Methylenetetrahydrofolate Dehydrogenase (NADP), EC 1.5.1.5
   5,10-Methylenetetrahydrofolate + NADP+ <-> 5,10-Methenyltetrahydrofolate + NADPH  (cytosol)
   Genes: Candidatus_Saccharimonas_aalborgensis.RAST.CDS.292 and Candidatus_Saccharimonas_aalborgensis.RAST.CDS.292

4. Methenyltetrahydrofolate Cyclohydrolase, EC 3.5.4.9
   H2O + 5,10-Methenyltetrahydrofolate <-> 10-Formyltetrahydrofolate + H+  (cytosol)
   Genes: Candidatus_Saccharimonas_aalborgensis.RAST.CDS.292 and Candidatus_Saccharimonas_aalborgensis.RAST.CDS.292

5. Methylenetetrahydrofolate Dehydrogenase (NAD), EC 1.5.1.5
   5,10-Methylenetetrahydrofolate + NAD+ <-> 5,10-Methenyltetrahydrofolate + NADH  (cytosol)

6. dihydrofolate reductase, EC 1.5.1.3
   7,8-Dihydrofolate + NADP+ <-> Folate + NADPH  (cytosol)
   Genes: Candidatus_Saccharimonas_aalborgensis.RAST.CDS.961

7. Dihydrofolate Reductase, EC 1.5.1.3
   7,8-Dihydrofolate + H+ + NADPH <-> NADP+ + 5,6,7,8-Tetrahydrofolate  (cytosol)
   Genes: Candidatus_Saccharimonas_aalborgensis.RAST.CDS.961

8. Glycine Cleavage System, EC 2.1.2.10
   Glycine + NAD+ + 5,6,7,8-Tetrahydrofolate -> CO2 + 5,10-Methylenetetrahydrofolate + NADH + Ammonium  (cytosol)

Genes: Candidatus_Saccharimonas_aalborgensis.RAST.CDS.961, Candidatus_Saccharimonas_aalborgensis.RAST.CDS.292

Subsystem: Folate metabolism